# cell > division;RNA > regulation of transcription > unclassified

Organism: Chlamydomonas reinhardtii
Source: MapMan bin assignment (MapMan 3, JGI v5.5)

Genes assigned to this bin (1):
- CHLRE_16g691050v5 (uncharacterized protein)

Parent bin: cell > division;RNA > regulation of transcription
